Pantothenate and CoA biosynthesis - Fulmarus glacialis (Northern fulmar)
KEGG pathway fga00770
Organism: Fulmarus glacialis (Northern fulmar) (Eukaryotes > Animals > Birds > other Neoaves)
Projected from a reference pathway through KEGG orthologs, so not all of it need apply to this organism.
Class: Metabolism > Metabolism of cofactors and vitamins

[Reactions]
(R)-4'-Phosphopantothenoyl-L-cysteine => Pantetheine 4'-phosphate. (R)-4'-Phosphopantothenoyl-L-cysteine <=> Pantetheine 4'-phosphate + CO2 (R03269, EC 4.1.1.36). Catalysed by phosphopantothenoylcysteine decarboxylase: PPCDC (104078552).
L-Valine <=> 3-Methyl-2-oxobutanoic acid. L-Valine + 2-Oxoglutarate <=> 3-Methyl-2-oxobutanoic acid + L-Glutamate (R01214, EC 2.6.1.42). Catalysed by branched-chain amino acid aminotransferase: BCAT1 (104077171).
L-Aspartate => beta-Alanine. L-Aspartate <=> beta-Alanine + CO2 (R00489, EC 4.1.1.11). Catalysed by sulfinoalanine decarboxylase / aspartate 1-decarboxylase: GADL1 (104077209).
Pantothenate => D-4'-Phosphopantothenate. ATP + Pantothenate <=> ADP + D-4'-Phosphopantothenate (R03018, EC 2.7.1.33). Catalysed by type II pantothenate kinase: 104069181, PANK3 (104070968), PANK2 (104079615).
3-Aminopropanal => beta-Alanine. 3-Aminopropanal + NAD+ + H2O <=> beta-Alanine + NADH + H+ (R00904, EC 1.2.1.3). Catalysed by aldehyde dehydrogenase (NAD+): ALDH2 (104070144), ALDH3A2 (104079474).
Pantetheine 4'-phosphate <=> Dephospho-CoA. Dephospho-CoA + H2O <=> Pantetheine 4'-phosphate + AMP (R03036, EC 3.6.1.9). Catalysed by ectonucleotide pyrophosphatase/phosphodiesterase family member 1/3: 104078124, ENPP3 (104079375).
CoA + Apo-[acyl-carrier protein] => Acyl-carrier protein + Adenosine 3',5'-bisphosphate. CoA + Apo-[acyl-carrier protein] <=> Adenosine 3',5'-bisphosphate + Acyl-carrier protein (R01625, EC 2.7.8.-). Catalysed by 4'-phosphopantetheinyl transferase: AASDHPPT (104083710).
5,6-Dihydrouracil => 3-Ureidopropionate. 5,6-Dihydrouracil + H2O <=> 3-Ureidopropionate (R02269, EC 3.5.2.2). Catalysed by dihydropyrimidinase: DPYS (104074709).
3-Ureidopropionate => beta-Alanine. 3-Ureidopropionate + H2O <=> beta-Alanine + CO2 + Ammonia (R00905, EC 3.5.1.6). Catalysed by beta-ureidopropionase: UPB1 (104080590).
Pantetheine => Pantetheine 4'-phosphate. ATP + Pantetheine <=> ADP + Pantetheine 4'-phosphate (R02971, EC 2.7.1.33). Catalysed by type II pantothenate kinase: 104069181, PANK3, PANK2.
Pantetheine => Pantothenate. Pantetheine + H2O <=> Pantothenate + Cysteamine (R02973, EC 3.5.1.92). Catalysed by pantetheine hydrolase: 104076973, 104076976.
N-((R)-Pantothenoyl)-L-cysteine => (R)-4'-Phosphopantothenoyl-L-cysteine. ATP + N-((R)-Pantothenoyl)-L-cysteine <=> ADP + (R)-4'-Phosphopantothenoyl-L-cysteine (R04391, EC 2.7.1.33). Catalysed by type II pantothenate kinase: 104069181, PANK3, PANK2.
